C5-Branched dibasic acid metabolism - Halorubrum salinarum
KEGG pathway hsai00660
Organism: Halorubrum salinarum (Prokaryotes > Archaea > Methanobacteriota > Halorubrum)
Derived from the reference map by orthology, which does not show that the pathway is active here.
Class: Metabolism > Carbohydrate metabolism

Isoleucine biosynthesis, pyruvate => 2-oxobutanoate (module M00535, complete in this genome)
1) Pyruvate => (R)-2-Methylmalate. Acetyl-CoA + Pyruvate + H2O <=> (R)-2-Methylmalate + CoA (R07399, EC 2.3.3.21). Catalysed by (R)-citramalate synthase: HPS36_05245.
2) (R)-2-Methylmalate <=> 2-Methylmaleate. (R)-2-Methylmalate <=> 2-Methylmaleate + H2O (R03896, EC 4.2.1.35). Catalysed by 3-isopropylmalate/(R)-2-methylmalate dehydratase large subunit: leuC (HPS36_00835); 3-isopropylmalate/(R)-2-methylmalate dehydratase small subunit: leuD (HPS36_00830).
3) 2-Methylmaleate <=> D-erythro-3-Methylmalate. 2-Methylmaleate + H2O <=> D-erythro-3-Methylmalate (R03898, EC 4.2.1.35). Catalysed by 3-isopropylmalate/(R)-2-methylmalate dehydratase large subunit: leuC; 3-isopropylmalate/(R)-2-methylmalate dehydratase small subunit: leuD.
4) D-erythro-3-Methylmalate <=> 2-Oxobutanoate. 2-Oxobutanoate + CO2 + NADH + H+ <=> D-erythro-3-Methylmalate + NAD+ (R00994, EC 1.1.1.85). Catalysed by 3-isopropylmalate dehydrogenase: HPS36_00825.

Further reactions
- Pyruvate => (S)-2-Acetolactate. (S)-2-Acetolactate + CO2 <=> 2 Pyruvate (R00226, EC 2.2.1.6). Catalysed by acetolactate synthase I/II/III large subunit: ilvB (HPS36_00850), HPS36_12560; acetolactate synthase I/III small subunit: ilvN (HPS36_00845).
- Itaconate <=> Itaconyl-CoA. ATP + Itaconate + CoA <=> ADP + Orthophosphate + Itaconyl-CoA (R02404, EC 6.2.1.5). Catalysed by succinyl-CoA synthetase alpha subunit: sucD (HPS36_13675); succinyl-CoA synthetase beta subunit: sucC (HPS36_13670).
- (3S)-Citramalyl-CoA <=> Itaconyl-CoA. (3S)-Citramalyl-CoA <=> Itaconyl-CoA + H2O (R02491, EC 4.2.1.56). Catalysed by itaconyl-CoA hydratase: HPS36_05590.

Modules complete in this genome
- Isoleucine biosynthesis, pyruvate => 2-oxobutanoate (M00535)
